Organism: Nicotiana attenuata. Proteins placed by automatic annotation (unreviewed entries).

Member: molybdopterin synthase sulfurtransferase (EC 2.8.1.11); molybdopterin-synthase adenylyltransferase (EC 2.7.7.80). Genes: MOCS3 (A4A49_26128, A0A1J6KX04)
  [molybdopterin-synthase sulfur-carrier protein]-C-terminal Gly-Gly-AMP + S-sulfanyl-L-cysteinyl-[cysteine desulfurase] + AH2 = [molybdopterin-synthase sulfur-carrier protein]-C-terminal-Gly-aminoethanethioate + L-cysteinyl-[cysteine desulfurase] + A + AMP + 2 H(+) [RHEA:48612]
  [molybdopterin-synthase sulfur-carrier protein]-C-terminal Gly-Gly + ATP + H(+) = [molybdopterin-synthase sulfur-carrier protein]-C-terminal Gly-Gly-AMP + diphosphate [RHEA:43616]
Member: tRNA carboxymethyluridine synthase (EC 2.3.1.311). Genes: HAG3 (A4A49_02463, A0A314L4S3)
  uridine(34) in tRNA + acetyl-CoA + S-adenosyl-L-methionine + H2O = 5-(carboxymethyl)uridine(34) in tRNA + 5'-deoxyadenosine + L-methionine + CoA + 2 H(+) [RHEA:61020]
Other members. Genes: ELP1 (A4A49_04748, A0A1J6IE91), ELP6 (A4A49_04831, A0A1J6IGS1), CTU2_0 (A4A49_04955, A0A1J6IIV4), ELP4 (A4A49_19824, A0A314KQ02), CTU2_1 (A4A49_25781, A0A314KUL9), ELP5 (A4A49_38700, A0A314L8U4), URM1-2 (A4A49_15858, A0A314LCU4)

Pathway: 5-methoxycarbonylmethyl-2-thiouridine-tRNA biosynthesis (trna modification) in Nicotiana attenuata.
